Pathway: Benzoate degradation - Thermococcus guaymasensis
KEGG pathway tgy00362
Organism: Thermococcus guaymasensis (Prokaryotes > Archaea > Methanobacteriota > Thermococcus)
Genes are placed on KEGG's reference pathway by orthology. The organism may not use every step.
Class: Metabolism > Xenobiotics biodegradation and metabolism

## Reactions
* 2-Hydroxymuconate <=> gamma-Oxalocrotonate (R03966, EC 5.3.2.6). Catalysed by 4-oxalocrotonate tautomerase: X802_09870.
* Acetoacetyl-CoA => Acetyl-CoA. 2 Acetyl-CoA <=> CoA + Acetoacetyl-CoA (R00238, EC 2.3.1.9). Catalysed by acetyl-CoA C-acetyltransferase: X802_06240.
* Glutaconyl-1-CoA => Crotonoyl-CoA. Glutaconyl-1-CoA <=> Crotonoyl-CoA + CO2 (R03028, EC 1.3.8.6, 7.2.4.5). Catalysed by carboxybiotin decarboxylase: X802_03355; glutaconyl-CoA/methylmalonyl-CoA decarboxylase subunit gamma: X802_03350; glutaconyl-CoA/methylmalonyl-CoA decarboxylase subunit delta: X802_03345.
